MapMan bin: Nutrient uptake > nitrogen assimilation > nitrate uptake system > regulatory factor (NRT3)
Species: Lonicera japonica
Database: MapMan bin assignment (PLAZA 5.0)
Identifier: 25.1.2.6
Parent bin: Nutrient uptake > nitrogen assimilation > nitrate uptake system

Genes assigned to this bin (3):
- Lj5A131T29
- Lj5C131T0
- Lj3P1060T38
